Cell cycle organisation > mitosis and meiosis > sister chromatid separation > cohesin regulator complex > component SMC1/TTN8
Brassica napus, MapMan bin assignment (PLAZA 5.0)

Identifier: 13.3.4.1.1
Parent bin: Cell cycle organisation > mitosis and meiosis > sister chromatid separation > cohesin regulator complex

Genes assigned to this bin (5):
- C08p29820
- A03p43760
- C04p37830
- A09p47620
- C03p53990
